Porphyrin and chlorophyll metabolism in Glutamicibacter sp.
Subsystem of Glutamicibacter_sp__S15_bc15__testmultiplegenomes_RAST_fbamodel_SEED_model (TheMEMOLab/SalmonMicrobialGenomeAtlas_SMGA), a genome-scale metabolic model of Glutamicibacter sp.. It holds 17 reactions and 11 genes.
The model file names no subsystems; reactions are grouped by the subsystem or pathway that their identifiers have in BiGG, VMH, KEGG or MetaCyc, so a group may be only a fragment of its pathway.

- 4 H+ + UroporphyrinogenI -> 4 CO2 + CoproporphyrinogenI in the cytosol_0. Uroporphyrinogen I carboxy-lyase (EC 4.1.1.37), encoded by Glutamicibacter_sp._S15_bc15__testmultiplegenomes.RAST.CDS.3037.
- H2O + Heme + Farnesyldiphosphate -> PPi + H+ + hemeO in the cytosol_0. protoheme IX farnesyltransferase (EC 2.5.1.-), encoded by Glutamicibacter_sp._S15_bc15__testmultiplegenomes.RAST.CDS.2763.
- 2 5-Aminolevulinate -> 2 H2O + H+ + Porphobilinogen in the cytosol_0. 5 aminolevulinate hydro lyase adding 5 aminolevulinate and cyclizing porphobilinogen forming (EC 4.2.1.24), encoded by Glutamicibacter_sp._S15_bc15__testmultiplegenomes.RAST.CDS.3030.
- H2O + 4 Porphobilinogen -> 4 NH3 + Hydroxymethylbilane in the cytosol_0. porphobilinogen 4 2 carboxyethyl 3 carboxymethylpyrrol 2 ylmethyltransferase hydrolysing (EC 2.5.1.61, 4.3.1.8), encoded by Glutamicibacter_sp._S15_bc15__testmultiplegenomes.RAST.CDS.3032.
- Hydroxymethylbilane <-> H2O + UroporphyrinogenIII in the cytosol_0. Hydroxymethylbilane hydro-lyase(cyclizing) (EC 4.2.1.75), encoded by (Glutamicibacter_sp._S15_bc15__testmultiplegenomes.RAST.CDS.3638 or Glutamicibacter_sp._S15_bc15__testmultiplegenomes.RAST.CDS.3637) or Glutamicibacter_sp._S15_bc15__testmultiplegenomes.RAST.CDS.3031.
- 4 H+ + UroporphyrinogenIII -> 4 CO2 + CoproporphyrinogenIII in the cytosol_0. Uroporphyrinogen-III carboxy-lyase (EC 4.1.1.37), encoded by Glutamicibacter_sp._S15_bc15__testmultiplegenomes.RAST.CDS.3037.
- 5-Aminolevulinate <-> L-Glutamate1-semialdehyde in the cytosol_0. (S)-4-Amino-5-oxopentanoate 4,5-aminomutase (EC 5.4.3.8), encoded by Glutamicibacter_sp._S15_bc15__testmultiplegenomes.RAST.CDS.3029 or Glutamicibacter_sp._S15_bc15__testmultiplegenomes.RAST.CDS.3028.
- 3 O2 + 2 ProtoporphyrinogenIX -> 6 H2O + 2 Protoporphyrin in the cytosol_0. Protoporphyrinogen-IX:oxygen oxidoreductase (EC 1.3.3.4), encoded by Glutamicibacter_sp._S15_bc15__testmultiplegenomes.RAST.CDS.3036.
- 2 H+ + Siroheme <-> Sirohydrochlorin + Fe2+ in the cytosol_0. S-Adenosyl-L-methionine:uroporphyrin-III C-methyltransferase (EC 4.99.1.4), encoded by Glutamicibacter_sp._S15_bc15__testmultiplegenomes.RAST.CDS.2720.
- 3 O2 + ProtoporphyrinogenIX -> 3 H2O2 + Protoporphyrin in the cytosol_0. protoporphyrinogen oxidase (EC 1.3.3.4), encoded by Glutamicibacter_sp._S15_bc15__testmultiplegenomes.RAST.CDS.3036.
- H+ + ATP + Cobinamide -> Triphosphate + Adenosyl cobinamide in the cytosol_0. ATP:cobinamide Cobeta-adenosyltransferase (EC 2.5.1.17), encoded by unknown gene.
- Adenosyl cobinamide + ATP -> Adenosyl cobinamide phosphate + ADP + H+ in the cytosol_0. Adenosyl cobinamide kinase (EC 2.7.1.156), encoded by unknown gene.
- GTP + Adenosyl cobinamide phosphate -> PPi + H+ + Adenosylcobinamide-GDP in the cytosol_0. Adenosyl cobinamide phosphate guanyltransferase (EC 2.7.7.62), encoded by unknown gene.
- Adenosylcobinamide-GDP + alpha-Ribazole -> H+ + Calomide + GMP in the cytosol_0. Adenosylcobalamin 5'-phosphate synthase (EC 2.7.8.26), encoded by unknown gene.
- Dimethylbenzimidazole + Nicotinate ribonucleotide -> alpha-Ribazole 5'-phosphate + H+ + Niacin in the cytosol_0. Nicotinate nucleotide dimethylbenzimidazole phospho D ribosyltransferase (EC 2.4.2.21), encoded by unknown gene.
- alpha-Ribazole 5'-phosphate + H2O -> Phosphate + alpha-Ribazole in the cytosol_0. alpha-ribazole 5-phosphate phosphatase (EC 3.1.3.73), encoded by unknown gene.
- NAD + Precorrin 2 -> 2 H+ + Sirohydrochlorin + NADH in the cytosol_0. S-Adenosyl-L-methionine:uroporphyrin-III C-methyltransferase (EC 1.3.1.76), encoded by unknown gene.

Genes: Glutamicibacter_sp._S15_bc15__testmultiplegenomes.RAST.CDS.3037, Glutamicibacter_sp._S15_bc15__testmultiplegenomes.RAST.CDS.3032, Glutamicibacter_sp._S15_bc15__testmultiplegenomes.RAST.CDS.3638, Glutamicibacter_sp._S15_bc15__testmultiplegenomes.RAST.CDS.3637, Glutamicibacter_sp._S15_bc15__testmultiplegenomes.RAST.CDS.3031, Glutamicibacter_sp._S15_bc15__testmultiplegenomes.RAST.CDS.2763, Glutamicibacter_sp._S15_bc15__testmultiplegenomes.RAST.CDS.3030, Glutamicibacter_sp._S15_bc15__testmultiplegenomes.RAST.CDS.3029, Glutamicibacter_sp._S15_bc15__testmultiplegenomes.RAST.CDS.3028, Glutamicibacter_sp._S15_bc15__testmultiplegenomes.RAST.CDS.3036, Glutamicibacter_sp._S15_bc15__testmultiplegenomes.RAST.CDS.2720